Guanine degradation in Vibrio ichthyoenteri ATCC 700023

Class: Purine metabolism. Proteins placed by automatic annotation (unreviewed entries).

Other members. Genes: VII00023_08969 (F9S593)
